A KEGG organism pathway
Organism: Sagittula sp. MA-2 (Prokaryotes > Bacteria > Alphaproteobacteria > Sagittula)
The steps and any description are KEGG's general ones. This genome's genes are matched to them by orthology.

[Interactions and regulation (reference wiring, genes placed by orthology)]
- QNI11_05920 [cheA] activates QNI11_05905 [cheY]/QNI11_05925 [cheY]/QNI11_14035 [cheY] and QNI11_05895 [cheB] group (QNI11_05895 [cheB], QNI11_19475 [cheBR], QNI11_19670 [cheBR], QNI11_23410 [cheBR]) by phosphorylation.
- QNI11_05895 [cheB] group activates and inhibits QNI11_03550 [mcp] group (QNI11_03550 [mcp], QNI11_03670 [mcp], QNI11_07710 [mcp], QNI11_07910 [mcp], QNI11_09375 [mcp], QNI11_09700 [mcp], QNI11_10945 [mcp], QNI11_19320 [mcp]) by demethylation.
- QNI11_03550 [mcp] group activates the complex of QNI11_05915 [cheW] + QNI11_05920 [cheA].
- QNI11_05905 [cheY]/QNI11_05925 [cheY]/QNI11_14035 [cheY] acts indirectly on the complex of QNI11_21020 [fliN] + QNI11_05275 [fliM] + QNI11_12960 [fliG].
- The complex of QNI11_21020 [fliN] + QNI11_05275 [fliM] + QNI11_12960 [fliG] acts indirectly on the complex of motA + QNI11_21440 [motB].
- QNI11_05890 [cheD] activates QNI11_03550 [mcp] group.
- QNI11_05910 [cheR] group (QNI11_05910 [cheR], QNI11_19475 [cheBR], QNI11_19670 [cheBR], QNI11_23410 [cheBR]) activates and inhibits QNI11_03550 [mcp] group by methylation.
- QNI11_21020 [fliN] inhibits QNI11_05905 [cheY]/QNI11_05925 [cheY]/QNI11_14035 [cheY] by dephosphorylation.
- D-Ribose activates QNI11_03490 [rbsB] group (QNI11_03490 [rbsB], QNI11_05465 [rbsB], QNI11_11845 [rbsB], QNI11_24530 [rbsB], QNI11_27395 [rbsB], QNI11_27435 [rbsB]).

[Genes]
- QNI11_03550: globin-coupled sensor protein [K03406]
- QNI11_03670: methyl-accepting chemotaxis protein [K03406]
- QNI11_07710: methyl-accepting chemotaxis protein [K03406]
- QNI11_07910: methyl-accepting chemotaxis protein [K03406]
- QNI11_09375: methyl-accepting chemotaxis protein [K03406]
- QNI11_09700: methyl-accepting chemotaxis protein [K03406]
- QNI11_10945: methyl-accepting chemotaxis protein [K03406]
- QNI11_19320: HAMP domain-containing methyl-accepting chemotaxis protein [K03406]
- QNI11_03490: sugar-binding protein [K10439]
- QNI11_05465: sugar ABC transporter substrate-binding protein [K10439]
- QNI11_11845: substrate-binding domain-containing protein [K10439]
- QNI11_24530: substrate-binding domain-containing protein [K10439]
- QNI11_27395: ABC transporter substrate-binding protein [K10439]
- QNI11_27435: sugar ABC transporter substrate-binding protein [K10439]
- QNI11_05920: chemotaxis protein CheA [K03407; EC 2.7.13.3]
- QNI11_05915: chemotaxis protein CheW [K03408]
- QNI11_05905: response regulator [K03413]
- QNI11_05925: response regulator [K03413]
- QNI11_14035: response regulator [K03413]
- QNI11_05895: CheB methylesterase domain-containing protein [K03412; EC 3.1.1.61, 3.5.1.44]
- QNI11_19475: CheR family methyltransferase [K13924; EC 2.1.1.80, 3.1.1.61]
- QNI11_19670: CheR family methyltransferase [K13924; EC 2.1.1.80, 3.1.1.61]
- QNI11_23410: chemotaxis protein CheB [K13924; EC 2.1.1.80, 3.1.1.61]
- QNI11_05890: chemotaxis protein CheD [K03411; EC 3.5.1.44]
- QNI11_05910: protein-glutamate O-methyltransferase [K00575; EC 2.1.1.80]
- QNI11_12960: FliG C-terminal domain-containing protein [K02410]
- QNI11_05275: FliM/FliN family flagellar motor switch protein [K02416]
- QNI11_21020: FliM/FliN family flagellar motor switch protein [K02417]
- motA (QNI11_21465): (GenBank) flagellar motor stator protein MotA [K02556]
- QNI11_21440: flagellar motor protein MotB [K02557]

Name of this pathway: Bacterial chemotaxis - Sagittula sp. MA-2
KEGG pathway sagz02030
Class: Cellular Processes > Cell motility
